EMBL GEMs Succinispira mobilis DSM 6222: Fatty Acid Metabolism
Organism: Succinispira mobilis DSM 6222
3 reactions.
The model file names no subsystems; reactions are grouped by the subsystem or pathway that their identifiers have in BiGG, VMH, KEGG or MetaCyc, so a group may be only a fragment of its pathway.

- ATP + 9 CoA + 7 FAD + 8 H2O + 8 NAD+ + Octadecenoate (n-C18:1) → 9 Acetyl-CoA + AMP + 7 FADH2 + 8 H+ + 8 NADH + Diphosphate in the cytosol. FAO10, no gene assigned.
- ATP + 8 CoA + 7 FAD + 7 H2O + Hexadecanoate (n-C16:0) + 7 NAD+ → 8 Acetyl-CoA + AMP + 7 FADH2 + 7 H+ + 7 NADH + Diphosphate in the cytosol. Fatty acid oxidation (n-C16:0), no gene assigned.
- ATP + 9 CoA + 8 FAD + 8 H2O + 8 NAD+ + Octadecanoate (n-C18:0) → 9 Acetyl-CoA + AMP + 8 FADH2 + 8 H+ + 8 NADH + Diphosphate in the cytosol. Fatty acid oxidation (octadecanoate), no gene assigned.